Organism: Ananas comosus
Source: MapMan bin assignment (PLAZA 5.0)

Genes assigned to this bin (11):
Aco010538 Aco013285 Aco016870 Aco017014 Aco019948 Aco020614 Aco024981 Aco030380 LOC109708228 LOC109709008 LOC109724131

MapMan bin: Cell cycle organisation > DNA replication > telomere replication > telomeric dsDNA-binding protein
Identifier: 13.2.5.3
Parent bin: Cell cycle organisation > DNA replication > telomere replication
